# signalling > receptor kinases > leucine rich repeat IV;signalling > receptor kinases > leucine rich repeat XIII;signalling > receptor kinases > leucine rich repeat XII;signalling > receptor kinases > leucine rich repeat XI;stress > biotic > PR-proteins;hormone metabolism > brassinosteroid > signal transduction > BRI

Organism: Chlamydomonas reinhardtii
Source: MapMan bin assignment (MapMan 3, JGI v5.5)

Genes assigned to this bin (1):
- CHLRE_07g318551v5 (uncharacterized protein)

Parent bin: signalling > receptor kinases > leucine rich repeat IV;signalling > receptor kinases > leucine rich repeat XIII;signalling > receptor kinases > leucine rich repeat XII;signalling > receptor kinases > leucine rich repeat XI;stress > biotic > PR-proteins;hormone metabolism > brassinosteroid > signal transduction
